Organism: Arenimonas oryziterrae DSM 21050 = YC6267. Proteins placed by automatic annotation (unreviewed entries).

Sub-pathway: L-cysteine from L-serine
Step 1 of 2. Genes: N789_01450 (A0A091AZ23)
  succinyl-CoA + L-serine = O-succinyl-L-serine + CoA [RHEA:52820]
Step 2 of 2: cysteine synthase (EC 2.5.1.47). Genes: N789_06685 (A0A091AZG9)
  O-acetyl-L-serine + hydrogen sulfide = L-cysteine + acetate [RHEA:14829]

Pathway: L-cysteine biosynthesis (amino-acid biosynthesis) in Arenimonas oryziterrae DSM 21050 = YC6267.
